Organism: Paralysiella testudinis 26B, genome GCF_016894345.1 (Betaproteobacteria); 18 of 23 orthologous groups of one pathway present.

- AroGA, 3-deoxy-D-arabino-heptulosonate 7-phosphate (DAHP) synthase (COG2876; EC 2.5.1.54): JQU52_RS11515 (WP_230338626.1, 296 aa)
- AroG1, 3-deoxy-D-arabino-heptulosonate 7-phosphate (DAHP) synthase (COG0722; EC 2.5.1.54): JQU52_RS03675 (WP_230339804.1, 352 aa)
- AroB, 3-dehydroquinate synthetase (COG0337; EC 4.2.3.4): JQU52_RS07315 (WP_230340454.1, 361 aa)
- AroQ, 3-dehydroquinate dehydratase (COG0757; EC 4.2.1.10): JQU52_RS07455 (WP_230340478.1, 149 aa)
- AroE, Shikimate 5-dehydrogenase (COG0169; EC 1.1.1.25): JQU52_RS13555 (WP_230338992.1, 274 aa)
- AroK, Shikimate kinase (COG0703; EC 2.7.1.71): JQU52_RS07310 (WP_230340453.1, 184 aa)
- AroA, 5-enolpyruvylshikimate-3-phosphate synthase (COG0128; EC 2.5.1.19): JQU52_RS06800 (WP_230340363.1, 430 aa)
- AroC, Chorismate synthase (COG0082; EC 4.2.3.5): JQU52_RS10395 (WP_230338418.1, 369 aa)
- PheA, Chorismate mutase (COG1605; EC 5.4.99.5): JQU52_RS01545 (WP_230339441.1, 358 aa)
- PheA2, Prephenate dehydratase (COG0077; EC 4.2.1.51): JQU52_RS01545 (WP_230339441.1, 358 aa)
- TyrA, Prephenate dehydrogenase (COG0287; EC 1.3.1.12): JQU52_RS01680 (WP_230339467.1, 293 aa)
- TrpE, Anthranilate/para-aminobenzoate synthases component I (COG0147): JQU52_RS05300 (WP_230340096.1, 623 aa), JQU52_RS13925 (WP_230339052.1, 491 aa)
- PabA, Anthranilate/para-aminobenzoate synthase component II (glutamine amidotransferase) (COG0512): JQU52_RS08065 (WP_230338007.1, 194 aa)
- TrpD, Anthranilate phosphoribosyltransferase glycosyltransferase domain (COG0547; EC 2.4.2.18): JQU52_RS08070 (WP_230338008.1, 344 aa)
- TrpF, Phosphoribosylanthranilate isomerase (COG0135; EC 5.3.1.24): JQU52_RS08225 (WP_230338034.1, 205 aa)
- TrpC, Indole-3-glycerol phosphate synthase (COG0134; EC 4.1.1.48): JQU52_RS06840 (WP_230340371.1, 261 aa)
- TrpA, Tryptophan synthase alpha chain (COG0159; EC 4.2.1.20): JQU52_RS08245 (WP_230338038.1, 261 aa)
- TrpB, Tryptophan synthase beta chain (COG0133; EC 4.2.1.20): JQU52_RS08230 (WP_230338035.1, 400 aa), JQU52_RS09700 (WP_230338287.1, 400 aa)
Not found in this genome: AroG2 (COG3200), AroD (COG0710), AroK2 (COG1685), AroH (COG4401), TrpB2 (COG1350)

Pathway or system: Aromatic amino acid biosynthesis.
